Organism: Denitromonas halophila. Proteins placed by automatic annotation (unreviewed entries).

Member: long-chain-acyl-CoA dehydrogenase (EC 1.3.8.8); medium-chain acyl-CoA dehydrogenase (EC 1.3.8.7). Genes: FHP91_08330 (A0A557QXM1)
  a long-chain 2,3-saturated fatty acyl-CoA + oxidized [electron-transfer flavoprotein] + H(+) = a long-chain (2E)-enoyl-CoA + reduced [electron-transfer flavoprotein] [RHEA:17721]
  a medium-chain 2,3-saturated fatty acyl-CoA + oxidized [electron-transfer flavoprotein] + H(+) = a medium-chain (2E)-enoyl-CoA + reduced [electron-transfer flavoprotein] [RHEA:14477]
Member: 3-hydroxyacyl-CoA dehydrogenase (EC 1.1.1.35). Genes: FHP91_08315 (A0A557QXM4), FHP91_08295 (A0A557QXM9)
  a (3S)-3-hydroxyacyl-CoA + NAD(+) = a 3-oxoacyl-CoA + NADH + H(+) [RHEA:22432]
Other members. Genes: FHP91_08275 (A0A557QXL7)

Pathway: fatty acid beta-oxidation (lipid metabolism) in Denitromonas halophila.
